Lanosterol biosynthesis in Vanilla planifolia

Class: Terpene metabolism. Proteins placed by automatic annotation (unreviewed entries).

Sub-pathway: lanosterol from farnesyl diphosphate
Step 1 of 3: squalene synthase (EC 2.5.1.21). Genes: HPP92_026971 (A0A835PCX1)
  2 (2E,6E)-farnesyl diphosphate + NADH + H(+) = squalene + 2 diphosphate + NAD(+) [RHEA:32299]
  2 (2E,6E)-farnesyl diphosphate + NADPH + H(+) = squalene + 2 diphosphate + NADP(+) [RHEA:32295]
Step 2 of 3: squalene monooxygenase (EC 1.14.14.17). Genes: HPP92_019571 (A0A835Q5X9)
  squalene + reduced [NADPH--hemoprotein reductase] + O2 = (S)-2,3-epoxysqualene + oxidized [NADPH--hemoprotein reductase] + H2O + H(+) [RHEA:25282]
